# Prostate cancer - Sus scrofa (pig)
KEGG pathway ssc05215
Organism: Sus scrofa (pig) (Eukaryotes > Animals > Mammals > Artiodactyla)
Genes are placed on KEGG's reference pathway by orthology. The organism may not use every step.
Class: Human Diseases > Cancer: specific types

Prostate cancer constitutes a major health problem in Western countries. It is the most frequently diagnosed cancer among men and the second leading cause of male cancer deaths. The identification of key molecular alterations in prostate-cancer cells implicates carcinogen defenses (GSTP1), growth-factor-signaling pathways (NKX3.1, PTEN, and p27), and androgens (AR) as critical determinants of the phenotype of prostate-cancer cells. Glutathione S-transferases (GSTP1) are detoxifying enzymes. Cells of prostatic intraepithelial neoplasia, devoid of GSTP1, undergo genomic damage mediated by carcinogens. NKX3.1, PTEN, and p27 regulate the growth and survival of prostate cells in the normal prostate. Inadequate levels of PTEN and NKX3.1 lead to a reduction in p27 levels and to increased proliferation and decreased apoptosis. Androgen receptor (AR) is a transcription factor that is normally activated by its androgen ligand. During androgen withdrawal therapy, the AR signal transduction pathway also could be activated by amplification of the AR gene, by AR gene mutations, or by altered activity of AR coactivators. Through these mechanisms, tumor cells lead to the emergence of androgen-independent prostate cancer.

Interactions and regulation (reference wiring, genes placed by orthology)
* 100739163 [GSTP]/100739508 [GSTP] has lost its interaction with 2-Amino-1-methyl-6-phenylimidazo[4,5-b]pyridine.
* CDKN1B has lost its interaction with the complex of CDK2 + CCNE2/CCNE1.
* The complex of CDK2 + CCNE2/CCNE1 phosphorylates RB1.
* PTEN has lost its interaction with Phosphatidylinositol-3,4,5-trisphosphate.
* NKX3-1 has lost its interaction with AKT1/AKT2/AKT3.
* AKT1/AKT2/AKT3 activates MDM2, CHUK/IKBKB/IKBKG and MTOR by phosphorylation.
* AKT1/AKT2/AKT3 inhibits CASP9, BAD, FOXO1, CDKN1A, CDKN1B and GSK3B by phosphorylation.
* CHUK/IKBKB/IKBKG phosphorylates NFKBIA.
* MDM2 inhibits TP53.
* GSK3B inhibits ATF4 group (ATF4, CREB1, CREB5, CREB3L4, CREB3, CREB3L1, CREB3L2, CREB3L3) and CTNNB1 by phosphorylation.
* ATF4 group inhibits EP300/CREBBP.
* EP300/CREBBP has lost its interaction with TP53.
* CTNNB1 inhibits EP300/CREBBP.
* CTNNB1 activates TCF7 group (TCF7, TCF7L1, TCF7L2, LEF1).
* TCF7 group induces expression of CCND1.
* E2F1/E2F2/E2F3 dissociates from RB1.
* EGF group (EGF, PDGFA, INS, PDGFC, PDGFD, IGF1, TGFA) activates EGFR group (EGFR, FGFR1, PDGFRA, ERBB2, INSRR, IGF1R, PDGFRB, FGFR2).
* EGFR group activates PIK3CD group (PIK3CD, PIK3CA, PIK3CB, PIK3CG, PIK3R3, PIK3R1, PIK3R2, PIK3R5) and GRB2.
* PIK3CD group activates PDPK1 and AKT1/AKT2/AKT3 via Phosphatidylinositol-3,4,5-trisphosphate.
* PDPK1 activates AKT1/AKT2/AKT3 by phosphorylation.
* GRB2 activates SOS2/SOS1.
* SOS2/SOS1 activates HRAS/KRAS/NRAS.
* HRAS/KRAS/NRAS activates BRAF/RAF1/ARAF.
* BRAF/RAF1/ARAF activates MAP2K1/MAP2K2 by phosphorylation.
* MAP2K1/MAP2K2 activates MAPK1/MAPK3 by phosphorylation.
* MAPK1/MAPK3 acts indirectly on AR.
* NFKB1/RELA dissociates from NFKBIA.
* NFKB1/RELA induces expression of BCL2.
* Dihydrotestosterone activates the complex of AR + HSP90AB1/HSP90AA1/HSP90B1.
* The complex of AR + HSP90AB1/HSP90AA1/HSP90B1 activates AR.
* Testosterone activates the complex of AR + HSP90AB1/HSP90AA1/HSP90B1.
* Progesterone/Flutamide/Estradiol-17beta activates the complex of AR + HSP90AB1/HSP90AA1/HSP90B1.

Genes
* PIK3CD (100518131): phosphatidylinositol 4,5-bisphosphate 3-kinase catalytic subunit delta isoform isoform X1 [K00922; EC 2.7.1.153]
* PIK3CA (100621789): phosphatidylinositol 4,5-bisphosphate 3-kinase catalytic subunit alpha isoform [K00922; EC 2.7.1.153]
* PIK3CB (100622559): phosphatidylinositol 4,5-bisphosphate 3-kinase catalytic subunit beta isoform isoform X1 [K00922; EC 2.7.1.153]
* PIK3CG (396979): phosphatidylinositol 4,5-bisphosphate 3-kinase catalytic subunit gamma isoform [K00922; EC 2.7.1.153]
* PTEN (100156264): phosphatidylinositol 3,4,5-trisphosphate 3-phosphatase and dual-specificity protein phosphatase PTEN [K01110; EC 3.1.3.16, 3.1.3.48, 3.1.3.67]
* PLAT (397121): tissue-type plasminogen activator precursor [K01343; EC 3.4.21.68]
* PLAU (396985): urokinase-type plasminogen activator precursor [K01348; EC 3.4.21.73]
* MMP3 (396769): stromelysin-1 precursor [K01394; EC 3.4.24.17]
* MMP9 (654325): matrix metalloproteinase-9 precursor [K01403; EC 3.4.24.35]
* CTNNB1 (397657): catenin beta-1 [K02105]
* BAD (100521065): LOW QUALITY PROTEIN: bcl2-associated agonist of cell death [K02158]
* BCL2 (100049703): apoptosis regulator Bcl-2 isoform X1 [K02161]
* CDK2 (100154715): cyclin-dependent kinase 2 [K02206; EC 2.7.11.22]
* NFKB1 (751869): nuclear factor NF-kappa-B p105 subunit [K02580]
* TCF7 (100512951): transcription factor 7 isoform X1 [K02620]
* PIK3R3 (100511937): phosphatidylinositol 3-kinase regulatory subunit gamma isoform X1 [K02649]
* PIK3R1 (100623707): phosphatidylinositol 3-kinase regulatory subunit alpha isoform X2 [K02649]
* PIK3R2 (100739510): phosphatidylinositol 3-kinase regulatory subunit beta [K02649]
* PIK3R5 (396851): phosphoinositide 3-kinase regulatory subunit 5 [K02649]
* HRAS (110259208): GTPase HRas isoform X1 [K02833]
* GSK3B (100126852): glycogen synthase kinase-3 beta [K03083; EC 2.7.11.26]
* SOS2 (100156602): son of sevenless homolog 2 [K03099]
* SOS1 (100520187): son of sevenless homolog 1 isoform X1 [K03099]
* HSP90AB1 (396742): heat shock protein HSP 90-beta [K04079]
* HSP90AA1 (397028): heat shock protein HSP 90-alpha [K04079]
* EGF (397083): pro-epidermal growth factor precursor [K04357]
* PDGFA (100519764): platelet-derived growth factor subunit A isoform X5 [K04359]
* EGFR (397070): epidermal growth factor receptor precursor [K04361; EC 2.7.10.1]
* FGFR1 (100153248): LOW QUALITY PROTEIN: fibroblast growth factor receptor 1 [K04362; EC 2.7.10.1]
* PDGFRA (100627123): platelet-derived growth factor receptor alpha precursor [K04363; EC 2.7.10.1]
* GRB2 (100192436): growth factor receptor-bound protein 2 [K04364]
* BRAF (100514612): serine/threonine-protein kinase B-raf isoform X6 [K04365; EC 2.7.11.1]
* RAF1 (100737448): RAF proto-oncogene serine/threonine-protein kinase isoform X1 [K04366; EC 2.7.11.1]
* MAP2K1 (100233191): dual specificity mitogen-activated protein kinase kinase 1 [K04368; EC 2.7.12.2]
* MAP2K2 (100525505): dual specificity mitogen-activated protein kinase kinase 2 [K04369; EC 2.7.12.2]
* MAPK1 (100153927): mitogen-activated protein kinase 1 [K04371; EC 2.7.11.24]
* MAPK3 (445013): mitogen-activated protein kinase 3 [K04371; EC 2.7.11.24]
* ATF4 (100144302): cyclic AMP-dependent transcription factor ATF-4 [K04374]
* IL1R2 (100628112): interleukin-1 receptor type 2 precursor [K04387]
* CASP9 (100518913): caspase-9 isoform X1 [K04399; EC 3.4.22.62]
* TP53 (397276): cellular tumor antigen p53 [K04451]
* AKT1 (100126861): RAC-alpha serine/threonine-protein kinase [K04456; EC 2.7.11.1]
* AKT2 (100127478): RAC-beta serine/threonine-protein kinase [K04456; EC 2.7.11.1]
* AKT3 (100513811): RAC-gamma serine/threonine-protein kinase [K04456; EC 2.7.11.1]
* CHUK (100135662): inhibitor of nuclear factor kappa-B kinase subunit alpha [K04467; EC 2.7.11.10]
* TCF7L1 (100523899): LOW QUALITY PROTEIN: transcription factor 7-like 1 [K04490]
* TCF7L2 (100153922): transcription factor 7-like 2 isoform X26 [K04491]
* LEF1 (100170126): lymphoid enhancer-binding factor 1 [K04492]
* EP300 (100156226): LOW QUALITY PROTEIN: histone acetyltransferase p300 [K04498; EC 2.3.1.48]
* CREBBP (100620215): CREB-binding protein [K04498; EC 2.3.1.48]
* CCND1 (100738589): G1/S-specific cyclin-D1 [K04503]
* INS (397415): insulin precursor [K04526]
* GRM1 (100625610): metabotropic glutamate receptor 1 isoform X2 [K04603]
* GRM5 (102161751): metabotropic glutamate receptor 5 isoform X1 [K04604]
* NFKBIA (406188): NF-kappa-B inhibitor alpha [K04734]
* RELA (100135665): transcription factor p65 [K04735]
* ERBB2 (100516641): receptor tyrosine-protein kinase erbB-2 precursor [K05083; EC 2.7.10.1]
* INSRR (100155702): insulin receptor-related protein isoform X1 [K05086; EC 2.7.10.1]
* IGF1R (397350): insulin-like growth factor 1 receptor precursor [K05087; EC 2.7.10.1]
* PDGFRB (102166564): platelet-derived growth factor receptor beta [K05089; EC 2.7.10.1]
* FGFR2 (396762): fibroblast growth factor receptor 2 precursor [K05093; EC 2.7.10.1]
* PDGFC (100515267): platelet-derived growth factor C isoform X1 [K05450]
* PDGFD (100524161): LOW QUALITY PROTEIN: platelet-derived growth factor D [K05450]
* IGF1 (397491): insulin-like growth factor I precursor [K05459]
* CREB1 (100736562): cyclic AMP-responsive element-binding protein 1 isoform X1 [K05870]
* CREB1 (397449): cAMP responsive element binding protein 1 [K05870]
* PDPK1 (100192445): 3-phosphoinositide-dependent protein kinase 1 [K06276; EC 2.7.11.1]
* RB1 (100151828): retinoblastoma-associated protein [K06618]
* E2F3 (100154407): transcription factor E2F3 isoform X1 [K06620]
* CDKN1B (397584): cyclin-dependent kinase inhibitor 1B [K06624]
* CDKN1A (100152215): LOW QUALITY PROTEIN: cyclin-dependent kinase inhibitor 1 [K06625]
* CCNE2 (100512048): G1/S-specific cyclin-E2 [K06626]
* CCNE1 (100523248): G1/S-specific cyclin-E1 [K06626]
* MDM2 (100125959): E3 ubiquitin-protein ligase Mdm2 [K06643; EC 2.3.2.27]
* FOXO1 (397077): forkhead box protein O1 [K07201]
* MTOR (100127359): serine/threonine-protein kinase mTOR [K07203; EC 2.7.11.1]
* IKBKB (100101471): inhibitor of nuclear factor kappa-B kinase subunit beta [K07209; EC 2.7.11.10]
* IKBKG (100127355): NF-kappa-B essential modulator [K07210]
* KRAS (100518251): GTPase KRas isoform X2 [K07827]
* NRAS (100739349): GTPase NRas precursor [K07828]
* AR (397582): androgen receptor [K08557]
* TGFA (397484): protransforming growth factor alpha precursor [K08774]
* ARAF (397601): serine/threonine-protein kinase A-Raf [K08845; EC 2.7.11.1]
* CREB5 (100515635): cyclic AMP-responsive element-binding protein 5 isoform X1 [K09047]
* CREB3L4 (100142688): cyclic AMP-responsive element-binding protein 3-like protein 4 [K09048]
* CREB3 (100142689): cyclic AMP-responsive element-binding protein 3 [K09048]
* CREB3L1 (100516663): cyclic AMP-responsive element-binding protein 3-like protein 1 [K09048]
* CREB3L2 (100520468): cyclic AMP-responsive element-binding protein 3-like protein 2 [K09048]
* CREB3L3 (100522979): cyclic AMP-responsive element-binding protein 3-like protein 3 isoform X1 [K09048]
* ZEB1 (100520325): LOW QUALITY PROTEIN: zinc finger E-box-binding homeobox 1 [K09299]
* NKX3-1 (100738625): homeobox protein Nkx-3.1 [K09348]
* E2F2 (110261113): transcription factor E2F2 [K09389]
* ERG (100625364): transcriptional regulator ERG [K09435]
* HSP90B1 (397191): endoplasmin precursor [K09487]
* TMPRSS2 (100739292): LOW QUALITY PROTEIN: transmembrane protease serine 2 [K09633; EC 3.4.21.122]
* SRD5A2 (397048): 3-oxo-5-alpha-steroid 4-dehydrogenase 2 [K12344; EC 1.3.1.22]
* FOLR3 (396784): folate receptor 1 precursor [K13649]
* FOLR2 (396853): folate receptor 2 precursor [K13649]
* FOLR1 (397579): folate receptor alpha precursor [K13649]
* FOLH1B (397677): glutamate carboxypeptidase 2 [K14592; EC 3.4.17.21]
* SLC19A1 (100579176): LOW QUALITY PROTEIN: folate transporter 1 [K14609]
* SLC46A1 (100628018): solute carrier family 46, member 1 [K14613]
* ETV5 (100623208): ETS translocation variant 5 [K15593]
* SPINT1 (100157387): kunitz-type protease inhibitor 1 precursor [K15619]
* E2F1 (100153846): transcription factor E2F1 [K17454]
* 100739163: glutathione S-transferase P-like isoform X1 [K23790; EC 2.5.1.18]
* 100739508: glutathione S-transferase P-like [K23790; EC 2.5.1.18]
